DTDP-L-rhamnose biosynthesis in Taylorella asinigenitalis MCE3

Class: Carbohydrate biosynthesis. Proteins placed by automatic annotation (unreviewed entries).

Member: dTDP-4-dehydrorhamnose reductase (EC 1.1.1.133). Genes: TASI_0600 (G4QAR4)
  dTDP-beta-L-rhamnose + NADP(+) = dTDP-4-dehydro-beta-L-rhamnose + NADPH + H(+) [RHEA:21796]
